Organism: Megasphaera elsdenii DSM 20460. Proteins placed by automatic annotation (unreviewed entries).

Member: D-glycero-beta-D-manno-heptose-7-phosphate kinase (EC 2.7.1.167); D-glycero-beta-D-manno-heptose 1-phosphate adenylyltransferase (EC 2.7.7.70). Genes: hldE (MELS_1173, G0VPL7)
  D-glycero-beta-D-manno-heptose 7-phosphate + ATP = D-glycero-beta-D-manno-heptose 1,7-bisphosphate + ADP + H(+) [RHEA:27473]
  D-glycero-beta-D-manno-heptose 1-phosphate + ATP + H(+) = ADP-D-glycero-beta-D-manno-heptose + diphosphate [RHEA:27465]
Member: lipid IVA 3-deoxy-D-manno-octulosonic acid transferase (EC 2.4.99.12). Genes: MELS_0089 (G0VR68)
  lipid IVA (E. coli) + CMP-3-deoxy-beta-D-manno-octulosonate = alpha-Kdo-(2->6)-lipid IVA (E. coli) + CMP + H(+) [RHEA:28066]

Pathway: LPS core biosynthesis (bacterial outer membrane biogenesis) in Megasphaera elsdenii DSM 20460.
